One subsystem of EMBL GEMs Microbacterium aurum KACC 15219, a genome-scale metabolic model of Microbacterium aurum KACC 15219: 3 reactions and 1 gene.
The model file names no subsystems; reactions are grouped by the subsystem or pathway that their identifiers have in BiGG, VMH, KEGG or MetaCyc, so a group may be only a fragment of its pathway.

1. AICART2, EC 6.3.4.23
   5-Amino-1-(5-Phospho-D-ribosyl)imidazole-4-carboxamide + ATP + Formate -> ADP + 5-Formamido-1-(5-phospho-D-ribosyl)imidazole-4-carboxamide + Phosphate  (cytosol)

2. Deoxyguanosine kinase, EC 2.7.1.113, 2.7.1.145, 2.7.1.74
   ATP + Deoxyguanosine -> ADP + DGMP + H+  (cytosol)

3. Nucleoside diphosphate kinase  ATPIDP, EC 2.7.4.6
   ATP + IDP -> ADP + ITP  (cytosol)
   Genes: ndk

Subsystem: Purine metabolism